Pathway: Selenocompound metabolism - Aeromonas rivuli
KEGG pathway ariv00450
Organism: Aeromonas rivuli (Prokaryotes > Bacteria > other Gammaproteobacteria > Aeromonas)
The steps and any description are KEGG's general ones. This genome's genes are matched to them by orthology.
Class: Metabolism > Metabolism of other amino acids

Reactions:
- L-Selenocysteine => L-Alanine + Hydrogen selenide. L-Selenocysteine + Reduced acceptor <=> Hydrogen selenide + L-Alanine + Acceptor (R03599, EC 4.4.1.16). Catalysed by cysteine desulfurase / selenocysteine lyase: KYK33_19650.
- Hydrogen selenide => Selenophosphoric acid. ATP + Hydrogen selenide + H2O <=> AMP + Selenophosphoric acid + Orthophosphate (R03595, EC 2.7.9.3). Catalysed by selenide, water dikinase: selD (KYK33_09750).
- L-Seryl-tRNA(Sec) + Selenophosphoric acid => L-Selenocysteinyl-tRNA(Sec). L-Seryl-tRNA(Sec) + Selenophosphoric acid <=> L-Selenocysteinyl-tRNA(Sec) + Orthophosphate (R08219, EC 2.9.1.1). Catalysed by L-seryl-tRNA(Ser) seleniumtransferase: KYK33_02135.
- Selenate => Adenylyl selenate. ATP + Selenate <=> Diphosphate + Adenylyl selenate (R04929, EC 2.7.7.4). Catalysed by sulfate adenylyltransferase subunit 1: cysN (KYK33_03975); sulfate adenylyltransferase subunit 2: cysD (KYK33_03970).
- L-Selenocysteine => L-Selenocystathionine. O-Phosphorylhomoserine + L-Selenocysteine <=> L-Selenocystathionine + Orthophosphate (R04944, EC 2.5.1.48). Catalysed by cystathionine gamma-synthase: metB (KYK33_17785).
- L-Selenocystathionine => Selenohomocysteine. L-Selenocystathionine + H2O <=> Selenohomocysteine + Ammonia + Pyruvate (R04941, EC 4.4.1.13). Catalysed by cysteine-S-conjugate beta-lyase: KYK33_06300, KYK33_13580.
- Selenohomocysteine => L-Selenomethionine. Selenohomocysteine + 5-Methyltetrahydropteroyltri-L-glutamate <=> L-Selenomethionine + Tetrahydropteroyltri-L-glutamate (R09365, EC 2.1.1.13, 2.1.1.14). Catalysed by 5-methyltetrahydrofolate--homocysteine methyltransferase: metH (KYK33_01555); 5-methyltetrahydropteroyltriglutamate--homocysteine methyltransferase: metE (KYK33_11615).
- L-Selenomethionine => Methaneselenol. L-Selenomethionine + H2O <=> Methaneselenol + Ammonia + 2-Oxobutanoate (R04770, EC 4.4.1.11). Catalysed by methionine-gamma-lyase: KYK33_09060.
- L-Selenomethionine => Selenomethionyl-tRNA(Met). ATP + L-Selenomethionine + tRNA(Met) <=> AMP + Diphosphate + Selenomethionyl-tRNA(Met) (R04773, EC 6.1.1.10). Catalysed by methionyl-tRNA synthetase: metG (KYK33_09780).
- L-Selenocysteine => L-Selenocystathionine. O-Succinyl-L-homoserine + L-Selenocysteine <=> L-Selenocystathionine + Succinate (R04946, EC 2.5.1.48). Catalysed by cystathionine gamma-synthase: metB.
- Selenite => Hydrogen selenide. Hydrogen selenide + 3 NADP+ + 3 H2O <=> Selenite + 3 NADPH + 5 H+ (R03596, EC 1.8.1.9). Catalysed by thioredoxin reductase (NADPH): trxB (KYK33_08840).
- Methylselenic acid => Methaneselenol. 2 NADPH + 2 H+ + Methylselenic acid <=> 2 NADP+ + 2 H2O + Methaneselenol (R09372, EC 1.8.1.9). Catalysed by thioredoxin reductase (NADPH): trxB.
